Thiamine metabolism in Acinetobacter proteolyticus
Subsystem of 1217713.3 (emmamglass/ProbioticsAndWomensHealth), a genome-scale metabolic model of Acinetobacter proteolyticus. It holds 10 reactions and 14 genes.
The model file names no subsystems; reactions are grouped by the subsystem or pathway that their identifiers have in BiGG, VMH, KEGG or MetaCyc, so a group may be only a fragment of its pathway.
Gene identifiers with a prefix, such as meku:HUW50_17710, appear to be sequence matches in KEGG and can belong to other species.

reaction | equation | compartment | EC | gene rule | PMID
rxn32104_c: Thiamin Hydrolase | Toxopyrimidine + 4-Methyl-5--2-hydroxyethyl-thiazole -> H2O + Thiamin | cytosol | 3.5.99.2 | meku:HUW50_17710 or ads:FPL17_15315 | -
rxn31983_c: Hydroxyethylthiazole Kinase | ATP + 4-Methyl-5--2-hydroxyethyl-thiazole <-> ADP + H+ + 4-Methyl-5--2-phosphoethyl-thiazole | cytosol | 2.7.1.50 | ads:FPL17_07580 | -
rxn29006_c: Tmp-Ppase | 4-Methyl-5--2-phosphoethyl-thiazole + 4-Amino-2-methyl-5-diphosphomethylpyrimidine + H+ <-> PPi + Thiamine phosphate | cytosol | 2.5.1.3 | bps:BPSS1216 or ads:FPL17_00695 | -
rxn33098_c: Rxnqt-4191.D | Thiamine phosphate + H2O -> Thiamin + Phosphate + H+ | cytosol | 3.1.3.-, 3.1.3.100, 3.1.3.2 | ads:FPL17_16790 or llm:llmg_1854 or psuu:Psuf_007680 or ads:FPL17_16785 or ads:FPL17_11585 | -
rxn31790_c: Thiamin Diphosphate Phosphohydrolase | TPP + H2O <-> Phosphate + H+ + Thiamine phosphate | cytosol | 3.6.1.15 | psuu:Psuf_007680 or ads:FPL17_11585 | -
rxn38718_c: ATP:thiamin-phosphate phosphotransferase | ATP + Thiamine phosphate -> ADP + TPP | cytosol | 2.7.4.16 | ads:FPL17_14740 | -
rxn28046_c: Hydroxymethylpyrimidine Kinase (Phosphorylating) | ATP + Toxopyrimidine <-> ADP + H+ + 4-Amino-5-phosphomethyl-2-methylpyrimidine | cytosol | 2.7.1.49 | ads:FPL17_10115 | -
rxn28109_c: Hydroxymethylpyrimidine Phosphokinase | 4-Amino-5-phosphomethyl-2-methylpyrimidine + ATP <-> ADP + 4-Amino-2-methyl-5-diphosphomethylpyrimidine | cytosol | 2.7.4.7 | ads:FPL17_10115 | -
rxn27845_c: 1-Deoxy-D-Xylulose-5-Phosphate Synthase | Pyruvate + H+ + Glyceraldehyde3-phosphate -> CO2 + 1-deoxy-D-xylulose5-phosphate | cytosol | 2.2.1.7 | ads:FPL17_16310 | -
rxn07295_c: glycine oxidase | Glycine -> Iminoglycine + 2 H+ | cytosol | 1.4.3.19 | ads:FPL17_09705 | -